Pathway: Two-component system - Halobacillus salinarum
KEGG pathway hsan02020
Organism: Halobacillus salinarum (Prokaryotes > Bacteria > Bacilli > Halobacillus)
The steps and any description are KEGG's general ones. This genome's genes are matched to them by orthology.
Only part of this genome's gene assignments is listed here.
Class: Environmental Information Processing > Signal transduction

Interactions and regulation (reference wiring, genes placed by orthology)
  Orthophosphate is linked to MUN89_09800 [phoR] (relation type not given).
  comX activates MUN89_10015 [comP]/MUN89_18960 [comP].
  MUN89_10015 [comP]/MUN89_18960 [comP] activates MUN89_10020 [comA]/MUN89_18955 [comA] by phosphorylation.
  MUN89_07245 [degS] activates MUN89_07250 [degU] by phosphorylation.
  Bacitracin/Ramoplanin A2/Vancomycin is linked to MUN89_04465 [liaS] (relation type not given).
  MUN89_04465 [liaS] activates MUN89_04470 [liaR] by phosphorylation.
  MUN89_04470 [liaR] induces expression of MUN89_04465 [liaS] and MUN89_04470 [liaR].
  Oxygen is linked to MUN89_11860 [resE] (relation type not given).
  walK activates yycF by phosphorylation.
  Bacitracin is linked to MUN89_08485 [bceS] (relation type not given).
  The complex of MUN89_13885 [cheA] + MUN89_16875 [mcp] activates MUN89_13935 [cheY] and MUN89_13890 [cheB] by phosphorylation.
  MUN89_13890 [cheB] inhibits MUN89_16875 [mcp] by demethylation.
  MUN89_12095 [cheR] activates MUN89_16875 [mcp] by methylation.
  MUN89_18420 [kinA] activates MUN89_05090 [spo0F] by phosphorylation.
  MUN89_05090 [spo0F] activates MUN89_10295 [spo0B] by phosphorylation.
  MUN89_10295 [spo0B] activates spo0A by phosphorylation.
  Magnesium cation/Citrate is linked to MUN89_06255 [citS] (relation type not given).
  (S)-Malate is linked to dcuS (relation type not given).

Genes
  MUN89_09735: NAD-dependent malic enzyme [K00027; EC 1.1.1.38]
  MUN89_00395: cytochrome ubiquinol oxidase subunit I [K00425; EC 7.1.1.7]
  MUN89_03065: cytochrome ubiquinol oxidase subunit I [K00425; EC 7.1.1.7]
  MUN89_14885: cytochrome ubiquinol oxidase subunit I [K00425; EC 7.1.1.7]
  MUN89_00400: cytochrome d ubiquinol oxidase subunit II [K00426; EC 7.1.1.7]
  cydB (MUN89_03070): cytochrome d ubiquinol oxidase subunit II [K00426; EC 7.1.1.7]
  MUN89_14880: cytochrome d ubiquinol oxidase subunit II [K00426; EC 7.1.1.7]
  MUN89_12095: protein-glutamate O-methyltransferase CheR [K00575; EC 2.1.1.80]
  MUN89_03580: thiolase family protein [K00626; EC 2.3.1.9]
  MUN89_05020: acetyl-CoA C-acetyltransferase [K00626; EC 2.3.1.9]
  MUN89_11120: alkaline phosphatase [K01077; EC 3.1.3.1]
  MUN89_08505: alkaline phosphatase D family protein [K01113; EC 3.1.3.1]
  glsA (MUN89_00405): glutaminase A [K01425; EC 3.5.1.2]
  glsA (MUN89_14660): glutaminase A [K01425; EC 3.5.1.2]
  glnA (MUN89_13535): type I glutamate--ammonia ligase [K01915; EC 6.3.1.2]
  glnA (MUN89_15315): type I glutamate--ammonia ligase [K01915; EC 6.3.1.2]
  MUN89_05880: short-chain fatty acid transporter [K02106]
  comX (MUN89_18965): competence protein ComX [K02253]
  MUN89_07875: COX15/CtaA family protein [K02259; EC 1.17.99.9]
  dnaA (MUN89_01930): chromosomal replication initiator protein [K02313]
  flgM (MUN89_07275): negative regulator of flagellin synthesis FlgM [K02398]
  MUN89_05090: response regulator [K02490]
  MUN89_18420: ATP-binding protein [K02491; EC 2.7.13.3]
  motP (MUN89_09540): chemotaxis protein MotA [K02556]
  motA (MUN89_15590): chemotaxis protein MotA [K02556]
  MUN89_16875: methyl-accepting chemotaxis protein [K03406]
  MUN89_13885: chemotaxis protein CheA [K03407; EC 2.7.13.3]
  MUN89_13890: chemotaxis response regulator protein-glutamate methylesterase [K03412; EC 3.1.1.61, 3.5.1.44]
  MUN89_13935: response regulator [K03413]
  MUN89_10295: Spo0B domain-containing protein [K06375; EC 2.7.-.-]
  uraH (MUN89_17665): hydroxyisourate hydrolase [K07127; EC 3.5.2.17]
  MUN89_01815: M15 family metallopeptidase [K07260; EC 3.4.17.14]
  MUN89_16700: M15 family metallopeptidase [K07260; EC 3.4.17.14]
  MUN89_09800: PAS domain-containing protein [K07636; EC 2.7.13.3]
  MUN89_11860: ATP-binding protein [K07651; EC 2.7.13.3]
  walK (MUN89_02250): cell wall metabolism sensor histidine kinase WalK [K07652; EC 2.7.13.3]
  yycF (MUN89_02245): two-component system, OmpR family, response regulator VicR [K07668]
  MUN89_10015: ATP-binding protein [K07680; EC 2.7.13.3]
  MUN89_18960: hypothetical protein [K07680; EC 2.7.13.3]
  MUN89_10020: response regulator transcription factor [K07691]
  MUN89_18955: response regulator transcription factor [K07691]
  MUN89_07250: response regulator transcription factor [K07692]
  spo0A (MUN89_11315): sporulation transcription factor Spo0A [K07699]
  MUN89_06785: histidine kinase [K07718; EC 2.7.13.3]
  MUN89_18810: histidine kinase [K07718; EC 2.7.13.3]
  MUN89_19250: sensor histidine kinase [K07718; EC 2.7.13.3]
  MUN89_20550: sensor histidine kinase [K07718; EC 2.7.13.3]
  MUN89_07245: histidine kinase [K07777; EC 2.7.13.3]
  MUN89_02210: sensor histidine kinase [K07778; EC 2.7.13.3]
  MUN89_20585: sensor histidine kinase [K07778; EC 2.7.13.3]
  MUN89_02205: fatty acid desaturase [K10255; EC 1.14.19.23, 1.14.19.45]
  MUN89_00345: HAMP domain-containing histidine kinase [K10681; EC 2.7.13.3]
  dcuS (MUN89_08585): DcuS/MalK family sensor histidine kinase [K11614; EC 2.7.13.3]
  MUN89_04465: sensor histidine kinase [K11617; EC 2.7.13.3]
  MUN89_04470: response regulator transcription factor [K11618]
  liaF (MUN89_04460): lia operon protein LiaF [K11622]
  MUN89_08485: sensor histidine kinase [K11629; EC 2.7.13.3]
  MUN89_06255: sensor histidine kinase [K11637; EC 2.7.13.3]
  MUN89_06420: TRAP transporter small permease [K11689]
  MUN89_06425: TRAP transporter large permease [K11690]
  MUN89_18515: low molecular weight phosphotyrosine protein phosphatase [K25307; EC 3.1.3.48]
